Glycolysis (SMP0502942, PW528943)

Organism: Tatumella ptyseos ATCC 33301
Category: Metabolite Pathway / Metabolic
Propagated by homology from SMP0290558

Summary
Glycolysis is a metabolic pathway consisting of ten reactions that convert glucose to pyruvate, releasing energy to form ATP and NADH. It occurs in two phases: the chemical priming phase and the energy-yielding phase. In the priming phase, D-glucose, which can be imported or derived from galactose metabolism, is phosphorylated to glucose-6-phosphate by a hexokinase-like enzyme, using ATP. This is then converted to fructose-6-phosphate, which is further phosphorylated to fructose-1,6-bisphosphate by 6-phosphofructokinase, also using ATP. Aldolase then splits fructose-1,6-bisphosphate into dihydroxyacetone phosphate and glyceraldehyde-3-phosphate, which can interconvert via triosephosphate isomerase. In the energy-yielding phase, glyceraldehyde-3-phosphate is converted to 1,3-bisphosphoglycerate by glyceraldehyde-3-phosphate dehydrogenase, producing NADH in the process. ATP is generated when 1,3-bisphosphoglycerate is converted to 3-phosphoglycerate. Further steps involve the conversion of 3-phosphoglycerate to 2-phosphoglycerate by phosphoglycerate mutase, followed by conversion to phosphoenolpyruvate by enolase. Finally, pyruvate kinase converts phosphoenolpyruvate to pyruvate, producing ATP in the process. Pyruvate then participates in further metabolic pathways, including pyruvate metabolism, tyrosine metabolism, and the synthesis of pantothenate and CoA.

Genes in the diagram
nagE, crr, ycaD, GTPT_1763, mdtK, epd, aaeB, gpmA, GTPT_0124, GTPT_2054, GTPT_2381

Compounds and other labels in the diagram
1,3-bisphosphoglycerate; 2-Phosphoglyceric acid; 3-Phosphoglyceric acid; Acetyl-CoA; Adenosine diphosphate; Adenosine triphosphate; D-Glucose; D-Glyceraldehyde 3-phosphate; Dihydroxyacetone phosphate; Fructose 1,6-bisphosphate; Fructose 6-phosphate; Hydrogen Ion; NAD; NADH; Phosphate; Phosphoenol pyruvate; Pyruvate; Pyruvic acid; Water